One subsystem of Gut microbiome atlas model msp_0860, a genome-scale metabolic model of unclassified Intestinibacter (metagenomic species pangenome msp_0860): 12 reactions.
The model file names no subsystems; reactions are grouped by the subsystem or pathway that their identifiers have in BiGG, VMH, KEGG or MetaCyc, so a group may be only a fragment of its pathway.

1. 2-Acetolactate pyruvate-lyase (carboxylating), EC 2.2.1.6, 4.1.3.18
   2 Pyruvate + H+ → CO2 + ALCTT  (cytosol)

2. 2,3-Dihydroxy-3-methylbutanoate:NADP+ oxidoreductase (isomerizing), EC 1.1.1.86
   NADPH + H+ + ALCTT → NADP + 2,3-Dihydroxy-isovalerate  (cytosol)

3. 2,3-Dihydroxy-3-methylbutanoate hydro-lyase, EC 4.2.1.9
   2,3-Dihydroxy-isovalerate → H2O + 3-Methyl-2-oxobutanoate  (cytosol)

4. (R)-Pantoate:NADP+ 2-oxidoreductase, EC 1.1.1.169
   NADPH + H+ + 2-Dehydropantoate → NADP + Pantoate  (cytosol)

5. ATP:pantothenate 4'-phosphotransferase, EC 2.7.1.33, 2.7.1.34
   ATP + Pantetheine → ADP + Phosphopantetheine  (cytosol)

6. ATP:pantetheine-4'-phosphate adenylyltransferase, EC 2.7.7.3
   ATP + Phosphopantetheine ⇌ PPi + Dephospho-CoA  (cytosol)

7. ATP:dephospho-CoA 3'-phosphotransferase, EC 2.7.1.24
   ATP + Dephospho-CoA → ADP + CoA  (cytosol)

8. ATP:pantothenate 4'-phosphotransferase, EC 2.7.1.33
   ATP + N-Pantothenoylcysteine ⇌ ADP + (R)-4'-Phosphopantothenoyl-L-cysteine  (cytosol)

9. N-[(R)-4'-Phosphopantothenoyl]-L-cysteine carboxy-lyase, EC 4.1.1.36
   H+ + (R)-4'-Phosphopantothenoyl-L-cysteine → CO2 + Phosphopantetheine  (cytosol)

10. CoA:apo-[acyl-carrier-protein] pantetheinephosphotransferase, EC 2.7.8.7
   CoA + apo-ACP → Adenosine 3-5-bisphosphate + ACP  (cytosol)

11. ATP:pantothenate 4'-phosphotransferase, EC 2.7.1.33
   ATP + PAN → ADP + 4-phosphopantothenate  (cytosol)

12. phosphopantothenate-cysteine ligase, EC 6.3.2.5
   CTP + L-Cysteine + 4-phosphopantothenate → PPi + CMP + (R)-4'-Phosphopantothenoyl-L-cysteine  (cytosol)

Subsystem: Pantothenate and CoA biosynthesis